Tricarboxylic acid cycle in Clostridioides difficile 630

Class: Carbohydrate metabolism. Proteins placed by automatic annotation (unreviewed entries).

Other members. Genes: acnB (CD630_08330, Q18A28)
